EMBL GEMs Streptomyces virginiae NRRL ISP 5094: Arginine and proline metabolism
Organism: Streptomyces virginiae NRRL ISP 5094
39 reactions and 41 genes.
The model file names no subsystems; reactions are grouped by the subsystem or pathway that their identifiers have in BiGG, VMH, KEGG or MetaCyc, so a group may be only a fragment of its pathway.

reaction | equation | compartment | EC | gene rule | PMID
ACODA: Acetylornithine deacetylase | N2-Acetyl-L-ornithine + H2O => Acetate + Ornithine | cytosol | 3.5.1.16 | WP_030818618.1 or WP_078906028.1 | -
OCBT: Ornithine carbamoyltransferase | Carbamoyl phosphate + Ornithine <=> L-Citrulline + H+ + Phosphate | cytosol | 2.1.3.3 | WP_030824095.1 | -
ARGSS: Argininosuccinate synthase | L-Aspartate + ATP + L-Citrulline => AMP + N(omega)-(L-Arginino)succinate + H+ + Diphosphate | cytosol | 6.3.4.5 | WP_030830018.1 or WP_030902672.1 | -
ARGSL: Argininosuccinate lyase | N(omega)-(L-Arginino)succinate <=> L-Arginine + Fumarate | cytosol | 4.3.2.1 | WP_030830021.1 or WP_030902672.1 | -
ARUH: L Arginine pyruvate transaminase | L-Arginine + Pyruvate <=> L-Alanine + 2-Oxoarginine | cytosol | 2.6.1.84 | WP_078905961.1 | -
OARGDC: Oxoarginine decarboxylase | H+ + 2-Oxoarginine => CO2 + 4-Guanidinobutanal | cytosol | 4.1.1.75 | WP_030818991.1 | -
GDBTALDH: 4 Guanidinobutanoate | H2O + NAD+ + 4-Guanidinobutanal => 2 H+ + NADH + 4 Guanidinobutanoate | cytosol | 1.2.1.54 | WP_030901303.1 | -
GUDBUTNAH: 4-Guanidinobutanoate amidinohydrolase | H2O + 4 Guanidinobutanoate => 4-Aminobutanoate + Urea | cytosol | 3.5.3.7 | WP_030032703.1 | -
ABTA: 4-aminobutyrate transaminase | 4-Aminobutanoate + 2-Oxoglutarate => L-Glutamate + Succinic semialdehyde | cytosol | 2.6.1.19 | WP_030817468.1 or WP_030823871.1 | -
ACGS: N-acetylglutamate synthase | Acetyl-CoA + L-Glutamate => N-Acetyl-L-glutamate + CoA + H+ | cytosol | 2.3.1.1 | WP_030829998.1 or WP_030894403.1 | -
ACGK: Acetylglutamate kinase | N-Acetyl-L-glutamate + ATP => N-Acetyl-L-glutamyl 5-phosphate + ADP | cytosol | 2.7.2.8 | argB | -
AGPR: N-acetyl-g-glutamyl-phosphate reductase | N-Acetyl-L-glutamate 5-semialdehyde + NADP+ + Phosphate <=> N-Acetyl-L-glutamyl 5-phosphate + H+ + NADPH | cytosol | 1.2.1.38 | WP_030898609.1 | -
ACOTA: Acetylornithine transaminase | N2-Acetyl-L-ornithine + 2-Oxoglutarate <=> N-Acetyl-L-glutamate 5-semialdehyde + L-Glutamate | cytosol | 2.6.1.11 | WP_030830001.1 or WP_030899748.1 | -
NACODA: N-acetylornithine deacetylase | N-Acetyl-L-glutamate 5-semialdehyde + H2O => Acetate + L-Glutamate 5-semialdehyde | cytosol | - | WP_030818618.1 or WP_078906028.1 | -
G5SADs: L-glutamate 5-semialdehyde dehydratase (spontaneous) | L-Glutamate 5-semialdehyde => 1-Pyrroline-5-carboxylate + H+ + H2O | cytosol | - | none (spontaneous) | -
P5CD: 1-pyrroline-5-carboxylate dehydrogenase | 1-Pyrroline-5-carboxylate + 2 H2O + NAD+ => L-Glutamate + H+ + NADH | cytosol | 1.5.1.12 | WP_030817178.1 or WP_030826459.1 | -
GLU5K: Glutamate 5-kinase | ATP + L-Glutamate => ADP + L-Glutamate 5-phosphate | cytosol | 2.7.2.11 | WP_030819251.1 | -
G5SD: Glutamate-5-semialdehyde dehydrogenase | L-Glutamate 5-phosphate + H+ + NADPH => L-Glutamate 5-semialdehyde + NADP+ + Phosphate | cytosol | 1.2.1.41 | WP_030819253.1 | -
G5SD2: Glutamate 5 semialdehyde dehydrogenase | L-Glutamate 5-phosphate + H+ + NADH => L-Glutamate 5-semialdehyde + NAD+ + Phosphate | cytosol | 1.2.1.41 | WP_030819253.1 | -
UNK3: 2-keto-4-methylthiobutyrate transamination | L-Glutamate + 2-keto-4-methylthiobutyrate => 2-Oxoglutarate + L-Methionine | cytosol | 2.6.1.5, 2.6.1.57 | JOF58_RS25820 | -
ORNTA: Ornithine transaminase | 2-Oxoglutarate + Ornithine => L-Glutamate + L-Glutamate 5-semialdehyde | cytosol | 2.6.1.13 | WP_030822724.1 or WP_030899748.1 | -
PTRCTA: Putrescine Transaminase | 2-Oxoglutarate + Putrescine => 4-Aminobutanal + L-Glutamate | cytosol | 2.6.1.82 | WP_030899748.1 | -
ABUTD: Aminobutyraldehyde dehydrogenase | 4-Aminobutanal + H2O + NAD+ => 4-Aminobutanoate + 2 H+ + NADH | cytosol | 1.2.1.3 | WP_030037256.1 or JOF58_RS24680 or WP_030817548.1 | -
P5CR: Pyrroline-5-carboxylate reductase | 1-Pyrroline-5-carboxylate + 2 H+ + NADPH => NADP+ + L-Proline | cytosol | 1.5.1.2 | proC | -
PROD2: Proline dehydrogenase | FAD + L-Proline => 1-Pyrroline-5-carboxylate + FADH2 + H+ | cytosol | 1.5.99.8 | JOF58_RS27810 | -
P5CRx: Pyrroline-5-carboxylate reductase(nadh) | 1-Pyrroline-5-carboxylate + 2 H+ + NADH => NAD+ + L-Proline | cytosol | 1.5.99.8 | proC | -
SSALx: Succinate-semialdehyde dehydrogenase (NAD) | H2O + NAD+ + Succinic semialdehyde => 2 H+ + NADH + Succinate | cytosol | 1.2.1.24 | WP_030822346.1 or WP_030898126.1 or WP_051785058.1 or (WP_030822614.1 and WP_051785058.1) | -
SSALy: Succinate-semialdehyde dehydrogenase (NADP) | H2O + NADP+ + Succinic semialdehyde => 2 H+ + NADPH + Succinate | cytosol | 1.2.1.79 | WP_030818715.1 or WP_030822614.1 or WP_030898126.1 or WP_051785058.1 or (WP_030822614.1 and WP_051785058.1) | -
ORNCD: Ornithine cyclodeaminase | Ornithine => Ammonium + L-Proline | cytosol | 4.3.1.12 | WP_030897224.1 | -
ADMDC: Adenosylmethionine decarboxylase | S-Adenosyl-L-methionine + H+ => S-Adenosylmethioninamine + CO2 | cytosol | 4.1.1.50 | - | -
SPMS: Spermidine synthase | S-Adenosylmethioninamine + Putrescine => 5-Methylthioadenosine + H+ + Spermidine | cytosol | 2.5.1.16 | WP_030817419.1 | -
MTAP: 5  methylthioadenosine phosphorylase | 5-Methylthioadenosine + Phosphate => Adenine + 5-Methylthio-5-deoxy-D-ribose 1-phosphate | cytosol | 2.4.2.28 | WP_030827405.1 | -
MTRI: 5-methylthioribose-1-phosphate isomerase | 5-Methylthio-5-deoxy-D-ribose 1-phosphate <=> 5-Methylthio-5-deoxy-D-ribulose 1-phosphate | cytosol | 5.3.1.23 | - | -
MDRPD: 5-Methylthio-5-deoxy-D-ribulose 1-phosphate dehydratase | 5-Methylthio-5-deoxy-D-ribulose 1-phosphate => H2O + 2,3-diketo-5-methylthio-1-phosphopentane | cytosol | 4.2.1.109 | - | -
DKMPPD2: 2 3 diketo 5 methylthio 1 phosphopentane degradation reaction | 3 H2O + 2,3-diketo-5-methylthio-1-phosphopentane => Formate + 6 H+ + Phosphate + 2-keto-4-methylthiobutyrate | cytosol | - | - | -
AGMT: Agmatinase | Agmatine + H2O => Putrescine + Urea | cytosol | 3.5.3.11 | WP_030822922.1 | -
AMPTASEPG: Aminopeptidase (pro-gly) | H2O + L-Prolinylglycine => Glycine + L-Proline | cytosol | - | WP_030828679.1 | -
ARGDCpp: Arginine decarboxylase | L-Arginine + H+ => Agmatine + CO2 | periplasm | 4.1.1.19 | - | -
CBPS: Carbamoyl-phosphate synthase (glutamine-hydrolysing) | 2 ATP + L-Glutamine + H2O + Bicarbonate => 2 ADP + Carbamoyl phosphate + L-Glutamate + 2 H+ + Phosphate | cytosol | 6.3.5.5 | WP_030830223.1 or WP_030898674.1 | -